N-acetylneuraminate degradation in Slackia equolifaciens

Class: Amino-sugar metabolism. Proteins placed by automatic annotation (unreviewed entries).

Sub-pathway: D-fructose 6-phosphate from N-acetylneuraminate
Step 3 of 5: N-acylglucosamine-6-phosphate 2-epimerase (EC 5.1.3.9). Genes: nanE (DMP06_09115, A0A3N0AU58)
  an N-acyl-D-glucosamine 6-phosphate = an N-acyl-D-mannosamine 6-phosphate [RHEA:23932]
Step 5 of 5: glucosamine-6-phosphate deaminase (EC 3.5.99.6). Genes: nagB (DMP06_08270, A0A3N0AVE3)
  alpha-D-glucosamine 6-phosphate + H2O = beta-D-fructose 6-phosphate + NH4(+) [RHEA:12172]
